LPS lipid A biosynthesis in Caviibacterium pharyngocola

Class: Bacterial outer membrane biogenesis. Proteins placed by automatic annotation (unreviewed entries).

Member: UDP-N-acetylglucosamine diphosphorylase (EC 2.7.7.23); glucosamine-1-phosphate N-acetyltransferase (EC 2.3.1.157). Genes: glmU (CVP04_05085, A0A2M8RWI7)
  N-acetyl-alpha-D-glucosamine 1-phosphate + UTP + H(+) = UDP-N-acetyl-alpha-D-glucosamine + diphosphate [RHEA:13509]
  alpha-D-glucosamine 1-phosphate + acetyl-CoA = N-acetyl-alpha-D-glucosamine 1-phosphate + CoA + H(+) [RHEA:13725]
Member: UDP-3-O-(3-hydroxymyristoyl)glucosamine N-acyltransferase (EC 2.3.1.191). Genes: lpxD (CVP04_12065, A0A2M8RSK0)
  a UDP-3-O-[(3R)-3-hydroxyacyl]-alpha-D-glucosamine + a (3R)-hydroxyacyl-[ACP] = a UDP-2-N,3-O-bis[(3R)-3-hydroxyacyl]-alpha-D-glucosamine + holo-[ACP] + H(+) [RHEA:53836]
Member: lipid-A-disaccharide synthase (EC 2.4.1.182). Genes: lpxB (CVP04_00020, A0A2M8RZ27)
  a lipid X + a UDP-2-N,3-O-bis[(3R)-3-hydroxyacyl]-alpha-D-glucosamine = a lipid A disaccharide + UDP + H(+) [RHEA:67828]
